CRISPR-Cas system in Globicatella sanguinis UMB0514

Genome GCF_002847845.2 (Bacilli); 9 of 46 orthologous groups present.

- Csm5, CRISPR-Cas system type III CSM-effector complex subunit Csm5, RAMP superfamily Cas7 group (COG1332): CYJ72_RS01365 (WP_284630215.1, 331 aa)
- Csm3, CRISPR-Cas system type III CSM-effector complex subunit Csm3, RAMP superfamily Cas7 group (COG1337): CYJ72_RS01375 (WP_101814065.1, 226 aa)
- Cas2, CRISPR/Cas system-associated endoribonuclease Cas2 (COG1343): CYJ72_RS01395 (WP_284630218.1, 109 aa)
- Cas10, CRISPR/Cas system-associated protein Cas10, large subunit of type III CRISPR-Cas systems, contains HD superfamily nuclease domain (COG1353): CYJ72_RS01385 (WP_101814066.1, 697 aa)
- Csm2, CRISPR-Cas system type III CSM-effector complex small subunit Csm2 (COG1421): CYJ72_RS01380 (WP_284630217.1, 120 aa)
- Cas1, CRISPR-Cas system-associated integrase Cas1 (COG1518): CYJ72_RS01400 (WP_101814129.1, 331 aa), CYJ72_RS02270 (WP_066124094.1, 306 aa)
- Csm4, CRISPR-Cas system type III CSM-effector complex subunit Csm4, RAMP superfamily Cas5 group (COG1567): CYJ72_RS01370 (WP_284630216.1, 299 aa)
- Cas9, CRISPR-Cas system type-II protein Cas9 (COG3513): CYJ72_RS02275 (WP_284630272.1, 1141 aa)
- Cas6a, CRISPR/Cas system endoribonuclease Cas6, RAMP superfamily (COG5551): CYJ72_RS01390 (WP_101814067.1, 263 aa)
Not found in this genome: Cas3 (COG1203), Cmr4 (COG1336), Cmr1 (COG1367), Cas4 (COG1468), Csx1 (COG1517), Cas6 (COG1583), Cmr6 (COG1604), Cas5 (COG1688), Cmr3 (COG1769), Cas7 (COG1857), Cas3 (COG2254), Cmr5 (COG3337), Csa3 (COG3415), Cas7 (COG3649), Csm6 (COG4006), Cas4 (COG4343), Cas10d (COG5930), Cas12a (COG5931), Cas3f (COG5932), Cas5f (COG5933), Cas6e (COG5934), Cas6f (COG5935), Cas7f (COG5936), Cas8a4 (COG5937), Cas8b1 (COG5938), Cas8b2 (COG5939), Cas8b3 (COG5940), Cas8c (COG5941), Cas8e (COG5942), Cas8f (COG5943), Cas8g1 (COG5944), Csb1gr7 (COG5945), Csb5gr5 (COG5946), Csc1gr5 (COG5947), Csc2gr7 (COG5948), Cse2gr11 (COG5949), Csx10gr5 (COG5950)
